One subsystem of EMBL GEMs Micromonospora inyonensis DSM 46123, a genome-scale metabolic model of Micromonospora inyonensis DSM 46123: 3 reactions and 7 genes.
The model file names no subsystems; reactions are grouped by the subsystem or pathway that their identifiers have in BiGG, VMH, KEGG or MetaCyc, so a group may be only a fragment of its pathway.

reaction | equation | compartment | EC | gene rule | PMID
Acetyl-CoA synthase (propionate) | ATP + Coenzyme A + Propionate (n-C3:0) => AMP + Propanoyl-CoA + Diphosphate | cytosol | 6.2.1.17 | WP_091455212.1 or WP_091457425.1 | -
Propionyl-CoA carboxylase | ATP + Bicarbonate + Propanoyl-CoA => ADP + H+ + (S)-Methylmalonyl-CoA + Phosphate | cytosol | 6.4.1.3 | WP_091458774.1 or (WP_091452954.1 and WP_091452958.1) or (WP_091452954.1 and WP_091457008.1) | -
(S)-Methylmalonate semialdehyde:NAD+ oxidoreductase (CoA-propanoylating) | Coenzyme A + Nicotinamide adenine dinucleotide + (S)-Methylmalonate semialdehyde => CO2 + Nicotinamide adenine dinucleotide - reduced + Propanoyl-CoA | cytosol | 1.2.1.27 | WP_091462607.1 | -

Genes: WP_091455212.1, WP_091457425.1, WP_091462607.1, WP_091458774.1, WP_091452954.1, WP_091452958.1, WP_091457008.1

Subsystem: Propanoate metabolism